Organism: Sorghum bicolor
Source: MapMan bin assignment (PLAZA 5.0)

Genes assigned to this bin (1):
- LOC8060435 (protein DMR6-LIKE OXYGENASE 1)

MapMan bin: Phytohormone action > salicylic acid > conjugation and degradation > salicylic acid 3-hydroxylase (DLO)
Identifier: 11.8.3.4
Parent bin: Phytohormone action > salicylic acid > conjugation and degradation
